Chaetoceros_gracilis_photo (zimmermann-kogadeeva-group/Practical_Metabolic_modelling): Amino acid metabolism: Alanine, Aspartate and Glutamate metabolism
Organism: Chaetoceros neogracilis
3 reactions and 2 genes.
The model file names no subsystems; reactions are grouped by the subsystem or pathway that their identifiers have in BiGG, VMH, KEGG or MetaCyc, so a group may be only a fragment of its pathway.

reaction | equation | compartment | EC | gene rule | PMID
GOATA_h: Glutamine-oxo-acid transaminase | L-Glutamine [chloroplast] + Pyruvate [cytosol] <-> 2-Oxoglutaramate [cytosol] + L-Alanine [cytosol] | several | - | g1603_t1 | -
OXOSUCAH_h: 2-Oxosuccinamate amidohydrolase | 2-Oxosuccinamate + H2O -> NH4+ + Oxaloacetate | cytosol | - | g5673_t1 | -
ABGTA_m: 4-aminobutyrate--glyoxylate transaminase | 4-Aminobutanoate + Glyoxylate -> Glycine + Succinic semialdehyde | cytosol | - | - | -